Organism: Vibrio aquaticus. Proteins placed by automatic annotation (unreviewed entries).

Member: cysteine desulfurase (EC 2.8.1.7). Genes: iscS (EJ063_12155, A0A432CUH6)
  (sulfur carrier)-H + L-cysteine = (sulfur carrier)-SH + L-alanine [RHEA:43892]

Pathway: iron-sulfur cluster biosynthesis (cofactor biosynthesis) in Vibrio aquaticus.
